Phospholipid metabolism in Cyanobium usitatum str. Tous

Class: Lipid metabolism. Proteins placed by automatic annotation (unreviewed entries).

Member: acyl phosphate:glycerol-3-phosphate acyltransferase (EC 2.3.1.275). Genes: plsY (C7K55_03365, A0A2P7MZ50)
  an acyl phosphate + sn-glycerol 3-phosphate = a 1-acyl-sn-glycero-3-phosphate + phosphate [RHEA:34075]
Member: phosphate acyltransferase (EC 2.3.1.274). Genes: plsX (C7K55_10295, A0A2P7MTC7)
  a fatty acyl-[ACP] + phosphate = an acyl phosphate + holo-[ACP] [RHEA:42292]
